MapMan bin: Protein homeostasis > proteolysis > serine-type peptidase activities > S8-class protease (subtilisin) families > protease (SBT6.1)
Species: Selaginella moellendorffii
Database: MapMan bin assignment (PLAZA 5.0)
Identifier: 19.4.2.1.6
Parent bin: Protein homeostasis > proteolysis > serine-type peptidase activities > S8-class protease (subtilisin) families

Genes assigned to this bin (1):
- SMO347G0168
